One subsystem of KBase model GCF_000092185.1, a genome-scale metabolic model of Thermosphaera aggregans DSM 11486: 9 reactions and 6 genes.
The model file names no subsystems; reactions are grouped by the subsystem or pathway that their identifiers have in BiGG, VMH, KEGG or MetaCyc, so a group may be only a fragment of its pathway.

reaction | equation | compartment | EC | gene rule | PMID
N-Ribosylnicotinamide:orthophosphate ribosyltransferase | Phosphate + N-Ribosylnicotinamide <-> H+ + Nicotinamide + Ribose 1-phosphate | cytosol | 2.4.2.1 | TAGG_RS05435 | -
Nicotinate D-ribonucleoside:orthophosphate ribosyltransferase | Phosphate + Nicotinate D-ribonucleoside <-> H+ + Niacin + Ribose 1-phosphate | cytosol | 2.4.2.1 | TAGG_RS05435 | -
Nicotinate D-ribonucleotide:diphosphate phosphoribosyltransferase | PPi + Nicotinate ribonucleotide <-> PRPP + Niacin | cytosol | 2.4.2.11 | TAGG_RS03630 | -
Nicotinate-nucleotide:pyrophosphate phosphoribosyltransferase (carboxylating) | H+ + PRPP + Quinolinate -> CO2 + PPi + Nicotinate ribonucleotide | cytosol | 2.4.2.19 | - | -
Deamino-NAD+ nucleotidohydrolase | AMP + 2 H+ + Nicotinate ribonucleotide -> H2O + Deamido-NAD | cytosol | 3.6.1.22, 3.6.1.9 | - | -
deamido-NAD+:ammonia ligase (AMP-forming) | ATP + NH3 + Deamido-NAD -> NAD + PPi + AMP + 2 H+ | cytosol | 6.3.1.5, 6.3.5.1 | TAGG_RS01050 | -
ATP:nicotinamide-nucleotide adenylyltransferase | ATP + Nicotinamide ribonucleotide <-> NAD + PPi | cytosol | 2.7.7.1, 2.7.7.18 | TAGG_RS06325 and TAGG_RS01815 | -
ATP:NAD+ 2'-phosphotransferase | ATP + NAD <-> NADP + ADP + H+ | cytosol | 2.7.1.23 | TAGG_RS04955 | -
glycerone phosphate:iminosuccinate alkyltransferase (cyclizing) | Glycerone-phosphate + Iminoaspartate -> 2 H2O + Phosphate + Quinolinate | cytosol | 2.5.1.72 | - | -

Genes: TAGG_RS05435, TAGG_RS06325, TAGG_RS01815, TAGG_RS03630, TAGG_RS04955, TAGG_RS01050

Subsystem: Nicotinate and nicotinamide metabolism